# Histidine metabolism - Pseudomonas marincola
KEGG pathway pmao00340
Organism: Pseudomonas marincola (Prokaryotes > Bacteria > other Gammaproteobacteria > Pseudomonas)
Derived from the reference map by orthology, which does not show that the pathway is active here.
Only part of this genome's gene assignments is listed here.
Class: Metabolism > Amino acid metabolism

Histidine biosynthesis, PRPP => histidine (module M00026, complete in this genome)
(1) 5-Phospho-alpha-D-ribose 1-diphosphate <=> 1-(5-Phospho-D-ribosyl)-ATP. 1-(5-Phospho-D-ribosyl)-ATP + Diphosphate <=> ATP + 5-Phospho-alpha-D-ribose 1-diphosphate (R01071, EC 2.4.2.17). Catalysed by ATP phosphoribosyltransferase: hisG (PMYSY11_3702); ATP phosphoribosyltransferase regulatory subunit: hisZ (PMYSY11_4017).
(2) 1-(5-Phospho-D-ribosyl)-ATP => Phosphoribosyl-AMP. 1-(5-Phospho-D-ribosyl)-ATP + H2O <=> Phosphoribosyl-AMP + Diphosphate (R04035, EC 3.6.1.31). Catalysed by phosphoribosyl-ATP pyrophosphohydrolase: hisE (PMYSY11_4150).
(3) Phosphoribosyl-AMP => 5-(5-Phospho-D-ribosylaminoformimino)-1-(5-phosphoribosyl)-imidazole-4-carboxamide. Phosphoribosyl-AMP + H2O <=> 5-(5-Phospho-D-ribosylaminoformimino)-1-(5-phosphoribosyl)-imidazole-4-carboxamide (R04037, EC 3.5.4.19). Catalysed by phosphoribosyl-AMP cyclohydrolase: hisI (PMYSY11_4149).
(4) 5-(5-Phospho-D-ribosylaminoformimino)-1-(5-phosphoribosyl)-imidazole-4-carboxamide <=> N-(5'-Phospho-D-1'-ribulosylformimino)-5-amino-1-(5''-phospho-D-ribosyl)-4-imidazolecarboxamide (R04640, EC 5.3.1.16). Catalysed by phosphoribosylformimino-5-aminoimidazole carboxamide ribotide isomerase: hisA (PMYSY11_0409).
(5) N-(5'-Phospho-D-1'-ribulosylformimino)-5-amino-1-(5''-phospho-D-ribosyl)-4-imidazolecarboxamide => D-erythro-1-(Imidazol-4-yl)glycerol 3-phosphate. N-(5'-Phospho-D-1'-ribulosylformimino)-5-amino-1-(5''-phospho-D-ribosyl)-4-imidazolecarboxamide + L-Glutamine <=> D-erythro-1-(Imidazol-4-yl)glycerol 3-phosphate + 1-(5'-Phosphoribosyl)-5-amino-4-imidazolecarboxamide + L-Glutamate (R04558, EC 4.3.2.10). Catalysed by imidazole glycerol-phosphate synthase subunit HisF: hisF (PMYSY11_0410); imidazole glycerol-phosphate synthase subunit HisH: hisH (PMYSY11_0407).
(6) D-erythro-1-(Imidazol-4-yl)glycerol 3-phosphate => 3-(Imidazol-4-yl)-2-oxopropyl phosphate. D-erythro-1-(Imidazol-4-yl)glycerol 3-phosphate <=> 3-(Imidazol-4-yl)-2-oxopropyl phosphate + H2O (R03457, EC 4.2.1.19). Catalysed by imidazoleglycerol-phosphate dehydratase: hisB (PMYSY11_0406).
(7) 3-(Imidazol-4-yl)-2-oxopropyl phosphate <=> L-Histidinol phosphate. L-Histidinol phosphate + 2-Oxoglutarate <=> 3-(Imidazol-4-yl)-2-oxopropyl phosphate + L-Glutamate (R03243, EC 2.6.1.9). Catalysed by histidinol-phosphate aminotransferase: hisC (PMYSY11_1855), hisC (PMYSY11_3700).
(8) L-Histidinol phosphate => L-Histidinol. L-Histidinol phosphate + H2O <=> L-Histidinol + Orthophosphate (R03013, EC 3.1.3.15). Catalysed by histidinol-phosphatase: PMYSY11_0271, PMYSY11_2863.
(9) L-Histidinol => L-Histidinal. L-Histidinol + NAD+ <=> L-Histidinal + NADH + H+ (R03012, EC 1.1.1.23). Catalysed by histidinol dehydrogenase: hisD (PMYSY11_3701).
(10) L-Histidinal => L-Histidine. L-Histidinal + H2O + NAD+ <=> L-Histidine + NADH + H+ (R01163, EC 1.1.1.23). Catalysed by histidinol dehydrogenase: hisD.

Further reactions
- L-Histidine => Urocanate. L-Histidine <=> Urocanate + Ammonia (R01168, EC 4.3.1.3). Catalysed by histidine ammonia-lyase: PMYSY11_4102.
- L-Glutamate + L-Cysteine => gamma-L-Glutamyl-L-cysteine. ATP + L-Glutamate + L-Cysteine <=> ADP + Orthophosphate + gamma-L-Glutamyl-L-cysteine (R00894, EC 6.3.2.2). Catalysed by glutamate---cysteine ligase: gshA (PMYSY11_0302).
- Imidazole-4-acetaldehyde => Imidazole-4-acetate. Imidazole-4-acetaldehyde + NAD+ + H2O <=> Imidazole-4-acetate + NADH + H+ (R04065, EC 1.2.1.3). Catalysed by aldehyde dehydrogenase (NAD+): PMYSY11_2128.

Modules complete in this genome
- Histidine biosynthesis, PRPP => histidine (M00026)
